Cofactor transport in Ricinus communis

Organism: Ricinus communis. PlantSEED functional roles with their genes and reactions; genes were assigned by protein similarity to curated Arabidopsis enzymes.

Tetrahydrofolate transport
  genes: 29634.m002064, 29844.m003269
  Tetrahydrofolate [inside] <=> Tetrahydrofolate [outside]
5-Methylenetetrahydrofolate transport
  genes: 29634.m002064, 29844.m003269
  5-10-Methylenetetrahydrofolate [inside] <=> 5-10-Methylenetetrahydrofolate [outside]
5-Methyltetrahydrofolate transport
  genes: 29634.m002064, 29844.m003269
  5-Methyltetrahydrofolate [inside] <=> 5-Methyltetrahydrofolate [outside]
10-Formyltetrahydrofolate transport
  genes: 29634.m002064, 29844.m003269
  10-Formyltetrahydrofolate [inside] <=> 10-Formyltetrahydrofolate [outside]
5-Formyltetrahydrofolate transport
  genes: 29634.m002064, 29844.m003269
  5-Formyltetrahydrofolate [inside] <=> 5-Formyltetrahydrofolate [outside]
5-Methylenyltetrahydrofolate transport
  genes: 29634.m002064, 29844.m003269
  5-10-Methenyltetrahydrofolate [inside] <=> 5-10-Methenyltetrahydrofolate [outside]

Class: Cofactors; Transport